L-phenylalanine degradation in Frigoriflavimonas asaccharolytica

Class: Amino-acid degradation. Proteins placed by automatic annotation (unreviewed entries).

Other members. Genes: HNQ03_000818 (A0A8J8G5R1)
